One subsystem of KBase model GCF_000993805.1, a genome-scale metabolic model of Infirmifilum uzonense: 6 reactions and 5 genes.
The model file names no subsystems; reactions are grouped by the subsystem or pathway that their identifiers have in BiGG, VMH, KEGG or MetaCyc, so a group may be only a fragment of its pathway.

1. Maltose alpha-D-glucosylmutase, EC 5.4.99.16
   Maltose <-> TRHL  (cytosol)
   Genes: MA03_RS05635

2. alpha,alpha-Trehalose:orthophosphate beta-D-glucosyltransferase, EC 2.4.1.64
   Phosphate + TRHL <-> D-Glucose + beta-D-Glucose 1-phosphate  (cytosol)
   Genes: MA03_RS02550

3. Maltose:phosphate 1-beta-D-glucosyltransferase, EC 2.4.1.8
   Phosphate + Maltose <-> D-Glucose + beta-D-Glucose 1-phosphate  (cytosol)
   Genes: MA03_RS02550

4. beta-D-Glucose 1-phosphate 1,6-phosphomutase, EC 5.4.2.6
   beta-D-Glucose 1-phosphate <-> beta-D-Glucose 6-phosphate  (cytosol)
   Genes: MA03_RS02545

5. cellobiose glucohydrolase, EC 3.2.1.21
   H2O + CELB -> 2 beta-D-Glucose  (cytosol)
   Genes: bgaS [MA03_RS04200] and MA03_RS03765

6. cellobiose glucohydrolase, EC 3.2.1.21, 3.2.1.74
   H2O + CELB -> 2 D-Glucose  (cytosol)
   Genes: bgaS [MA03_RS04200] and MA03_RS03765

Subsystem: Starch and sucrose metabolism